Gut microbiome atlas model msp_0667: beta-Alanine metabolism
Organism: unclassified Prevotellaceae (metagenomic species pangenome msp_0667)
4 reactions.
The model file names no subsystems; reactions are grouped by the subsystem or pathway that their identifiers have in BiGG, VMH, KEGG or MetaCyc, so a group may be only a fragment of its pathway.

1. L-Aspartate 1-carboxy-lyase (rxn00346), EC 4.1.1.11, 4.1.1.15
   L-Aspartate + H+ -> CO2 + beta-Alanine  (cytosol)

2. (R)-Pantoate:beta-alanine ligase (AMP-forming) (rxn01791), EC 6.3.2.1
   ATP + beta-Alanine + Pantoate -> PPi + AMP + PAN  (cytosol)

3. beta-Aminopropion aldehyde:NAD+ oxidoreductase (rxn00653), EC 1.2.1.3
   H2O + NAD + 3-Aminopropanal -> NADH + 2 H+ + beta-Alanine  (cytosol)

4. Propanoyl-CoA:(acceptor) 2,3-oxidoreductase (rxn00673), EC 1.3.99.3
   Acrylyl-CoA + FADH2 -> FAD + Propionyl-CoA  (cytosol)